Serine biosynthesis in Thermosulfidibacter takaii ABI70S6

Genome GCF_001547735.1 (Aquificota); 2 of 4 orthologous groups present.

- SerA, Phosphoglycerate dehydrogenase (COG0111; EC 1.1.1.95): AXH83_RS04380 (WP_068549636.1, 530 aa)
- GlyA, Glycine/serine hydroxymethyltransferase (COG0112; EC 2.1.2.1): AXH83_RS02745 (WP_068549255.1, 423 aa)
Not found in this genome: SerC (COG1932), SerB (COG0560)
